A KEGG organism pathway
Organism: Stenotrophomonas geniculata (Prokaryotes > Bacteria > other Gammaproteobacteria > Stenotrophomonas)
Projected from a reference pathway through KEGG orthologs, so not all of it need apply to this organism.

Interactions and regulation (reference wiring, genes placed by orthology)
- RKE57_09720 [ACSL] is linked to RKE57_09710 [rpfC] via cis-11-Methyl-2-dodecenoic acid.
- RKE57_09710 [rpfC] activates RKE57_09705 [rpfG] by phosphorylation.
- RKE57_09715 [rpfF] is linked to RKE57_09710 [rpfC] via cis-11-Methyl-2-dodecenoic acid.
- crp induces expression of RKE57_06465 [zur].

Genes
- hfq (RKE57_07880): RNA chaperone Hfq [K03666]
- trpE (RKE57_19310): anthranilate synthase component I [K01657; EC 4.1.3.27]
- RKE57_19300: aminodeoxychorismate/anthranilate synthase component II [K01658; EC 4.1.3.27]
- RKE57_16090: glycosyltransferase family 2 protein [K12990; EC 2.4.1.-]
- RKE57_03790: 3-deoxy-7-phosphoheptulonate synthase class II [K01626; EC 2.5.1.54]
- RKE57_18755: 3-deoxy-7-phosphoheptulonate synthase [K01626; EC 2.5.1.54]
- RKE57_01280: response regulator transcription factor [K07667]
- RKE57_08450: LuxR C-terminal-related transcriptional regulator [K18098]
- RKE57_09715: crotonase/enoyl-CoA hydratase family protein [K13816]
- RKE57_09720: long-chain fatty acid--CoA ligase [K01897; EC 6.2.1.3]
- RKE57_09710: response regulator [K10715; EC 2.7.13.3]
- RKE57_09705: two-component system response regulator [K13815]
- crp (RKE57_19275): cAMP-activated global transcriptional regulator CRP [K10914]
- RKE57_06465: transcriptional repressor [K09823]
- ribA (RKE57_18590): GTP cyclohydrolase II RibA [K01497; EC 3.5.4.25]
- ribD (RKE57_02725): bifunctional diaminohydroxyphosphoribosylaminopyrimidine deaminase/5-amino-6-(5-phosphoribosylamino)uracil reductase RibD [K11752; EC 3.5.4.26, 1.1.1.193]
- emrC (RKE57_06870): multidrug efflux transporter outer membrane subunit EmrC [K18139]
- RKE57_06945: efflux transporter outer membrane subunit [K18139]
- smeF (RKE57_18070): multidrug efflux RND transporter outer membrane subunit SmeF [K18139]
- yidC (RKE57_21150): membrane protein insertase YidC [K03217]
- RKE57_02560: S8 family peptidase [K14645; EC 3.4.21.-]
- RKE57_03455: S8 family peptidase [K14645; EC 3.4.21.-]
- RKE57_08485: S8 family serine peptidase [K14645; EC 3.4.21.-]
- secE (RKE57_03585): preprotein translocase subunit SecE [K03073]
- secG (RKE57_14815): preprotein translocase subunit SecG [K03075]
- secY (RKE57_03750): preprotein translocase subunit SecY [K03076]
- yajC (RKE57_08650): preprotein translocase subunit YajC [K03210]
- secA (RKE57_02970): preprotein translocase subunit SecA [K03070; EC 7.4.2.8]
- ftsY (RKE57_08295): signal recognition particle-docking protein FtsY [K03110]
- secB (RKE57_00470): protein-export chaperone SecB [K03071]
- ffh (RKE57_05730): signal recognition particle protein [K03106; EC 3.6.5.4]
- RKE57_08005: phospholipase C, phosphocholine-specific [K01114; EC 3.1.4.3]

This pathway is Quorum sensing - Stenotrophomonas geniculata.
KEGG pathway sgen02024
Class: Cellular Processes > Cellular community - prokaryotes
